Ribosome biogenesis in eukaryotes - Brachyistius frenatus (kelp perch)
KEGG pathway bfre03008
Organism: Brachyistius frenatus (kelp perch) (Eukaryotes > Animals > Fishes > other Teleostei)
The steps and any description are KEGG's general ones. This genome's genes are matched to them by orthology.
Class: Genetic Information Processing > Translation

[Genes]
pop1 (138635923): ribonuclease P/MRP protein subunit POP1 [K01164; EC 3.1.26.5]
138615059: small subunit 18S ribosomal RNA [K01979]
138615091: 28S ribosomal RNA [K01982]
138614893: 5.8S ribosomal RNA [K01986]
138614894: 5.8S ribosomal RNA [K01986]
138614895: 5.8S ribosomal RNA [K01986]
138615078: 5.8S ribosomal RNA [K01986]
138615150: 5.8S ribosomal RNA [K01986]
138615154: 5.8S ribosomal RNA [K01986]
138615211: 5.8S ribosomal RNA [K01986]
138615218: 5.8S ribosomal RNA [K01986]
138615235: 5.8S ribosomal RNA [K01986]
138619601: casein kinase II subunit alpha [K03097; EC 2.7.11.1]
csnk2a2b (138630677): casein kinase II subunit alpha [K03097; EC 2.7.11.1]
138632875: casein kinase II subunit alpha [K03097; EC 2.7.11.1]
csnk2a2a (138636525): casein kinase II subunit alpha [K03097; EC 2.7.11.1]
csnk2b (138617541): casein kinase II subunit beta [K03115]
138619598: casein kinase II subunit beta [K03115]
eif6 (138630034): translation initiation factor 6 [K03264]
pop5 (138625614): ribonuclease P/MRP protein subunit POP5 [K03537; EC 3.1.26.5]
pop4 (138637225): ribonuclease P protein subunit POP4 [K03538; EC 3.1.26.5]
rpp30 (138636874): ribonuclease P/MRP protein subunit RPP1 [K03539; EC 3.1.26.5]
drosha (138625699): ribonuclease III [K03685; EC 3.1.26.3]
gtpbp4 (138635906): nucleolar GTP-binding protein [K06943]
riok1 (138633188): RIO kinase 1 [K07178; EC 2.7.11.1]
riok2 (138627285): RIO kinase 2 [K07179; EC 2.7.11.1]
nmd3 (138625413): 60S ribosomal export protein NMD3 [K07562]
ran (138618655): GTP-binding nuclear protein Ran [K07936]
rcl1 (138623829): RNA 3'-terminal phosphate cyclase-like protein [K11108]
gar1 (138622754): (RefSeq) H/ACA ribonucleoprotein complex subunit 1 [K11128]
nhp2 (138627415): (RefSeq) H/ACA ribonucleoprotein complex subunit 2-like protein [K11129]
nop10 (138626330): (RefSeq) H/ACA ribonucleoprotein complex subunit 3 [K11130]
dkc1 (138628545): (RefSeq) H/ACA ribonucleoprotein complex subunit DKC1 isoform X1 [K11131; EC 5.4.99.-]
nob1 (138632669): RNA-binding protein NOB1 [K11883]
xrn1 (138627455): 5'-3' exoribonuclease 1 [K12618; EC 3.1.13.-]
xrn2 (138635953): 5'-3' exoribonuclease 2 [K12619; EC 3.1.13.-]
snu13b (138616822): U4/U6 small nuclear ribonucleoprotein SNU13 [K12845]
rexo2 (138614878): oligoribonuclease [K13288; EC 3.1.-.-]
nxf1a (138618601): nuclear RNA export factor [K14284]
nxt2 (138619968): NTF2-related export protein 1/2 [K14285]
xpo1a (138635965): exportin-1 [K14290]
xpo1b (138637061): exportin-1 [K14290]
nat10 (138626475): N-acetyltransferase 10 [K14521; EC 2.3.1.-]
138616264: ribonucleases P/MRP protein subunit RPP25 [K14525; EC 3.1.26.5]
rpp25a (138626443): ribonucleases P/MRP protein subunit RPP25 [K14525; EC 3.1.26.5]
rpp25l (138632654): ribonucleases P/MRP protein subunit RPP25 [K14525; EC 3.1.26.5]
pop7 (138630062): ribonuclease P/MRP protein subunit RPP20 [K14527; EC 3.1.26.5]
rpp40 (138633204): ribonucleases P/MRP protein subunit RPP40 [K14530; EC 3.1.26.5]
efl1 (138628424): ribosome assembly protein 1 [K14536; EC 3.6.5.-]
gnl2 (138623984): nuclear GTP-binding protein [K14537]
gnl3 (138627915): nuclear GTP-binding protein [K14538]
gnl3l (138629915): nuclear GTP-binding protein [K14538]
lsg1 (138618741): large subunit GTPase 1 [K14539; EC 3.6.1.-]
nol6 (138621662): U3 small nucleolar RNA-associated protein 22 [K14544]
rrp7a (138622461): ribosomal RNA-processing protein 7 [K14545]
wdr43 (138630375): U3 small nucleolar RNA-associated protein 5 [K14546]
utp4 (138633265): U3 small nucleolar RNA-associated protein 4 [K14548]
utp15 (138626298): U3 small nucleolar RNA-associated protein 15 [K14549]
heatr1 (138614338): U3 small nucleolar RNA-associated protein 10 [K14550]
wdr75 (138621043): NET1-associated nuclear protein 1 (U3 small nucleolar RNA-associated protein 17) [K14552]
utp18 (138631221): U3 small nucleolar RNA-associated protein 18 [K14553]
wdr36 (138622278): U3 small nucleolar RNA-associated protein 21 [K14554]
tbl3 (138629650): U3 small nucleolar RNA-associated protein 13 [K14555]
wdr3 (138629593): U3 small nucleolar RNA-associated protein 12 [K14556]
utp6 (138620238): U3 small nucleolar RNA-associated protein 6 [K14557]
pwp2h (138620799): periodic tryptophan protein 2 [K14558]
mphosph10 (138620463): U3 small nucleolar RNA-associated protein MPP10 [K14559]
imp3 (138628997): U3 small nucleolar ribonucleoprotein protein IMP3 [K14560]
imp4 (138622581): U3 small nucleolar ribonucleoprotein protein IMP4 [K14561]
fbl (138632017): rRNA 2'-O-methyltransferase fibrillarin [K14563; EC 2.1.1.-]
nop56 (138628768): nucleolar protein 56 [K14564]
nop58 (138635702): nucleolar protein 58 [K14565]
fcf1 (138632739): U3 small nucleolar RNA-associated protein 24 [K14566]
138636487: U3 small nucleolar RNA-associated protein 14 [K14567]
bms1 (138626863): ribosome biogenesis protein BMS1 [K14569]
nvl (138635207): ribosome biogenesis ATPase [K14571]
mdn1 (138625136): midasin [K14572]
rbm28 (138628237): nucleolar protein 4 [K14573]
sbds (138627862): ribosome maturation protein SDO1 [K14574]
afg2a (138631512): ATPase family gene 2 protein homolog A [K14575]
ak6 (138614605): adenylate kinase [K18532; EC 2.7.4.3]
